Selenocysteinyl-tRNA(Sec) biosynthesis in Qipengyuania vulgaris

Class: Aminoacyl-tRNA biosynthesis. Proteins placed by automatic annotation (unreviewed entries).

Sub-pathway: L-seryl-tRNA(Sec) from L-serine and tRNA(Sec)
Step 1 of 1: serine--tRNA ligase (EC 6.1.1.11). Genes: serS (GRI69_03660, A0A844XQN5)
  tRNA(Sec) + L-serine + ATP = L-seryl-tRNA(Sec) + AMP + diphosphate + H(+) [RHEA:42580]
  tRNA(Ser) + L-serine + ATP = L-seryl-tRNA(Ser) + AMP + diphosphate + H(+) [RHEA:12292]
